L-kynurenine degradation in Amblyomma triste

Class: Amino-acid degradation. Proteins placed by automatic annotation (unreviewed entries).

Sub-pathway: L-alanine and anthranilate from L-kynurenine
Step 1 of 1: kynureninase (EC 3.7.1.3). Genes: A0A023GKG8
  L-kynurenine + H2O = anthranilate + L-alanine + H(+) [RHEA:16813]
  3-hydroxy-L-kynurenine + H2O = 3-hydroxyanthranilate + L-alanine + H(+) [RHEA:25143]
